# External stimuli response > symbiont > symbiosis signalling pathway > LysM receptor kinase (NFR1/LYK3)

Organism: Musa acuminata
Source: MapMan bin assignment (PLAZA 5.0)

Genes assigned to this bin (2):
- Ma04_g01230
- Ma04_g09320

Identifier: 26.10.1.1
Parent bin: External stimuli response > symbiont > symbiosis signalling pathway
